Organism: Rattus norvegicus

Inferred computationally, by protein orthology, from the curated human pathway; names of forms and residue numbers follow that pathway's proteins.

Steps, following the curated links (steps without a link are placed after those that make their inputs):

1. GLUT14 (SLC2A14) tetramer transports Glc from extracellular region to cytosol
Inputs: Glc [extracellular region]
Outputs: Glc [cytosol]
Catalyst: GLUT14 / SLC2A14 tetramer [plasma membrane], D-glucose transmembrane transporter activity
Where:
  Glc = D-glucopyranose
  GLUT14 / SLC2A14 tetramer = complex of 4 SLC2A14 (Slc2a3)
PMID: 12504846

2. Co-transport (influx) of glucose and Na+ ions by SLC5As, NAGLT1
Inputs: Glc [extracellular region] + Na+ [extracellular region]
Outputs: Glc [cytosol] + Na+ [cytosol]
Catalyst: SLC5As, NAGLT1 [plasma membrane], D-glucose:sodium symporter activity
Where:
  SLC5As, NAGLT1 = any of SLC5A2, SLC5A4, A0A0G2JY02, SLC5A1, NAGLT1 (Slc60a2b)
PMID: 12590146, 1415574, 14614622

3. GLUT4 (SLC2A4) tetramer transports Glc from extracellular region to cytosol
Inputs: Glc [extracellular region]
Outputs: Glc [cytosol]
Catalyst: GLUT4 / SLC2A4 tetramer [plasma membrane], D-glucose transmembrane transporter activity
Where:
  GLUT4 / SLC2A4 tetramer = complex of 4 SLC2A4
PMID: 1918382, 1756912, 2656669, 11994746

4. GLUT2 (SLC2A2) tetramer transports Glc from extracellular region to cytosol
Inputs: Glc [extracellular region]
Outputs: Glc [cytosol]
Catalyst: GLUT2 / SLC2A2 tetramer [plasma membrane], D-glucose transmembrane transporter activity
Where:
  GLUT2 / SLC2A2 tetramer = complex of 4 SLC2A2
PMID: 9751501, 8457197, 10987651, 11780755, 9354798

5. Glucose is secreted across the plasma membrane
Inputs: Glc [cytosol]
Outputs: Glc [extracellular region]
Catalyst: GLUT2 / SLC2A2 tetramer [plasma membrane], D-glucose transmembrane transporter activity
PMID: 9751501, 8457197, 9354798

6. SLC50A1 transports Glc from cytosol to extracellular region
Inputs: Glc [cytosol]
Outputs: Glc [extracellular region]
Catalyst: Slc50a1 [plasma membrane], sugar transmembrane transporter activity
PMID: 21107422, 26650681

7. SLC45A3 transports Glc from extracellular region to cytosol
Inputs: Glc [extracellular region]
Outputs: Glc [cytosol]
Catalyst: Slc45a3 [plasma membrane], sugar transmembrane transporter activity
PMID: 14997204, 22521588, 11245466

8. SLC5A2 cotransports Na+ and glucose from extracellular region to cytosol
Inputs: Glc [extracellular region] + Na+ [extracellular region]
Outputs: Glc [cytosol] + Na+ [cytosol]
Catalyst: SLC5A2 [plasma membrane], D-glucose:sodium symporter activity
PMID: 11133510, 20616166, 15607332, 12885248, 14614622

9. Glucose transport by class III GLUTs
Inputs: Glc [extracellular region]
Outputs: Glc [cytosol]
Catalyst: GLUT6,8,10,12 [plasma membrane], D-glucose transmembrane transporter activity
Where:
  GLUT6,8,10,12 = any of SLC2A10, Slc2a12, SLC2A8
PMID: 10821868, 16550171, 11832379, 10970791, 11247674

10. GLUT3 (SLC2A3) tetramer transports Glc from extracellular region to cytosol
Inputs: Glc [extracellular region]
Outputs: Glc [cytosol]
Catalyst: GLUT3 / SLC2A3 tetramer [plasma membrane], D-glucose transmembrane transporter activity
Where:
  GLUT3 / SLC2A3 tetramer = complex of 4 SLC2A3
PMID: 8457197

11. GLUT1:ATP tetramer dissociates to GLUT1 tetramer and 4xATP
Inputs: GLUT1:ATP tetramer [plasma membrane]
Outputs: 4 ATP [cytosol] + GLUT1 / SLC2A1 tetramer [plasma membrane]
Where:
  GLUT1:ATP tetramer = complex of ATP, GLUT1 / SLC2A1 tetramer
  GLUT1 / SLC2A1 tetramer = complex of 4 SLC2A1
PMID: 17635959
Next: step 13

12. GLUT1 tetramer binds 4xATP
Inputs: 4 ATP [cytosol] + GLUT1 / SLC2A1 tetramer [plasma membrane]
Outputs: GLUT1:ATP tetramer [plasma membrane]
PMID: 17635959

13. GLUT1 (SLC2A1) tetramer transports Glc from extracellular region to cytosol
Inputs: Glc [extracellular region]
Outputs: Glc [cytosol]
Catalyst: GLUT1 / SLC2A1 tetramer [plasma membrane], D-glucose transmembrane transporter activity
Activators (+): FGF21 [extracellular region]
Inhibited by: ATP [cytosol]
PMID: 15902306, 11681785, 11425315

14. SLC5A10 cotransports Na+ with Man, Fru from extracellular region to cytosol
Inputs: Fru, Man [extracellular region] + Na+ [extracellular region]
Outputs: Fru, Man [cytosol] + Na+ [cytosol]
Catalyst: Slc5a10 [plasma membrane], solute:sodium symporter activity
Where:
  Fru, Man = any of Fru, Man
  Fru = D-fructose
  Man = D-mannopyranose
PMID: 22212718

15. GLUT7 and GLUT11 transport glucose and fructose
Inputs: hexoses transported by GLUT7/11 [extracellular region]
Outputs: hexoses transported by GLUT7/11 [cytosol]
Catalyst: SLC2A7 [plasma membrane], sugar transmembrane transporter activity
Where:
  hexoses transported by GLUT7/11 = any of Fru, Glc
PMID: 11741323, 15033637, 11583593, 16154905

16. Co-transport (influx) of glucose/mannose and Na+ ions by SGLT4
Inputs: hexoses transported by SGLT4 [extracellular region] + Na+ [extracellular region]
Outputs: Na+ [cytosol] + hexoses transported by SGLT4 [cytosol]
Catalyst: A0A0G2JY02 [plasma membrane], low-affinity D-glucose:sodium symporter activity
Where:
  hexoses transported by SGLT4 = any of Glc, Man
PMID: 15607332

17. SLC5A2 binds gliflozins
Inputs: gliflozins [extracellular region] + SLC5A2 [plasma membrane]
Outputs: SLC5A2:gliflozins [plasma membrane]
Where:
  gliflozins = any of MK-8835, TA-7284, BMS-512148, LX4211, BI 10773, CSG452, ASP1941
  MK-8835 = ertugliflozin [Guide to Pharmacology:8376]
  TA-7284 = canagliflozin [Guide to Pharmacology:4582]
  BMS-512148 = dapagliflozin [Guide to Pharmacology:4594]
  LX4211 = sotagliflozin [Guide to Pharmacology:8312]
  BI 10773 = empagliflozin [Guide to Pharmacology:4754]
  CSG452 = tofogliflozin [Guide to Pharmacology:9395]
  ASP1941 = ipragliflozin [Guide to Pharmacology:9394]
  SLC5A2:gliflozins = complex of gliflozins, SLC5A2
PMID: 17050778, 22739142, 26246672, 22889351, 21449606, 22355316, 31400090, 32627380, 21985634, 20518806, 18063724, 22139434, 21940664

18. SLC2A9 transports Fru, Glc, urate
Inputs: Fru,Glc,urate [extracellular region]
Outputs: Fru,Glc,urate [cytosol]
Catalyst: SLC2A9 [plasma membrane], transmembrane transporter activity
Where:
  Fru,Glc,urate = any of Fru, Glc, urate
  urate = 7,9-dihydro-1H-purine-2,6,8(3H)-trione
PMID: 18327257, 10860667, 14739288

Members (18): A0A0G2JY02, Fgf21, Slc2a1, Slc2a10, Slc2a12, Slc2a2, Slc2a3, Slc2a4, Slc2a7, Slc2a8, Slc2a9, Slc45a3, Slc50a1, Slc5a1, Slc5a10, Slc5a2, Slc5a4, Slc60a2b

Pathway: Cellular hexose transport
Reactome R-RNO-189200; GO: hexose transmembrane transport (GO:0008645)

Part of: SLC-mediated transmembrane transport

PMID: 18660845, 11780753, 15546855, 12568659, 16186415